ecModel_batch (Yeast-Species-GEMs, ec_Schizosaccharomyces_pombe_GEM): C5-Branched dibasic acid metabolism
Organism: Schizosaccharomyces pombe
7 reactions and 3 genes.

1. 2-aceto-2-hydroxybutanoate synthase (arm) (arm_r_0016)
   2-oxobutanoate + H+ + pyruvate => pmet_r_0016  (mitochondrion)
   Genes: (ILV6 [ILV6_SCHPO] and ILV2 [ILVB_SCHPO]) or ILV2 [ILVB_SCHPO]

2. 2-aceto-2-hydroxybutanoate synthase (No1) (r_0016No1)
   pmet_r_0016 [mitochondrion] + 1.7253e-05 prot_O60086 [cytoplasm] + 1.7253e-05 prot_P36620 [cytoplasm] => (S)-2-acetyl-2-hydroxybutanoate [mitochondrion] + CO2 [mitochondrion]
   Genes: ILV6 [ILV6_SCHPO] and ILV2 [ILVB_SCHPO]

3. 2-aceto-2-hydroxybutanoate synthase (No2) (r_0016No2)
   pmet_r_0016 [mitochondrion] + 1.7253e-05 prot_P36620 [cytoplasm] => (S)-2-acetyl-2-hydroxybutanoate [mitochondrion] + CO2 [mitochondrion]
   Genes: ILV2 [ILVB_SCHPO]

4. 3-isopropylmalate dehydrogenase (No1) (r_0061No1)
   (2R,3S)-3-isopropylmalate + NAD + 3.0694e-05 prot_P18869 => (2S)-2-isopropyl-3-oxosuccinate + H+ + NADH  (cytoplasm)
   Genes: LEU2 [LEU3_SCHPO]

5. acetolactate synthase (arm) (arm_r_0097)
   H+ + 2 pyruvate => pmet_r_0097  (mitochondrion)
   Genes: (ILV6 [ILV6_SCHPO] and ILV2 [ILVB_SCHPO]) or ILV2 [ILVB_SCHPO]

6. acetolactate synthase (No1) (r_0097No1)
   3.4507e-05 prot_O60086 [cytoplasm] + 3.4507e-05 prot_P36620 [cytoplasm] + pmet_r_0097 [mitochondrion] => 2-acetyllactic acid [mitochondrion] + CO2 [mitochondrion]
   Genes: ILV6 [ILV6_SCHPO] and ILV2 [ILVB_SCHPO]

7. acetolactate synthase (No2) (r_0097No2)
   3.4507e-05 prot_P36620 [cytoplasm] + pmet_r_0097 [mitochondrion] => 2-acetyllactic acid [mitochondrion] + CO2 [mitochondrion]
   Genes: ILV2 [ILVB_SCHPO]

Genes: ILV6, ILV2, LEU2